One subsystem of 263819.5 (emmamglass/ProbioticsAndWomensHealth), a genome-scale metabolic model of Yersinia aleksiciae: 8 reactions and 6 genes.
The model file names no subsystems; reactions are grouped by the subsystem or pathway that their identifiers have in BiGG, VMH, KEGG or MetaCyc, so a group may be only a fragment of its pathway.
The model names genes by KEGG entries, such as yak:ACZ76_02780. These are probably homologs, not this organism's own genes.

1. trans-2-Methyl-5-isopropylhexa-2,5-dienoyl-CoA hydro-lyase, EC 4.2.1.17
   trans-2-Methyl-5-isopropylhexa-2,5-dienoyl-CoA + H2O <=> 3-Hydroxy-2,6-dimethyl-5-methylene-heptanoyl-CoA  (cytosol)
   Genes: yak:ACZ76_02780 or yak:ACZ76_10570

2. cis-2-Methyl-5-isopropylhexa-2,5-dienoyl-CoA hydro-lyase, EC 4.2.1.17
   cis-2-Methyl-5-isopropylhexa-2,5-dienoyl-CoA + H2O <=> 3-Hydroxy-2,6-dimethyl-5-methylene-heptanoyl-CoA  (cytosol)
   Genes: yak:ACZ76_02780 or yak:ACZ76_10570

3. Perillyl-alcohol:NAD+ oxidoreductase, EC 1.1.1.144
   Perillyl alcohol + NAD <=> Perillaldehyde + NADH + H+  (cytosol)
   Genes: ag:AAC25032

4. limonene,NADPH:oxygen oxidoreductase, EC 1.14.13.107
   (+)-Limonene + NADPH + O2 + H+ => Limonene oxide + H2O + NADP  (cytosol)
   Genes: sphd:HY78_18285

5. (S)-limonene,NADH:oxygen oxidoreductase, EC 1.14.13.107
   NADH + O2 + H+ + Limonene => (4S)-Limonene-1,2-epoxide + H2O + NAD  (cytosol)
   Genes: sphd:HY78_18285

6. Limonene 1,2-Monooxygenase, EC 1.14.13.107
   NADH + O2 + H+ + (+)-Limonene => H2O + NAD + Limonene oxide  (cytosol)
   Genes: sphd:HY78_18285

7. (S)-limonene,NADPH:oxygen oxidoreductase, EC 1.14.13.107
   NADPH + O2 + H+ + Limonene => H2O + NADP + (4S)-Limonene-1,2-epoxide  (cytosol)
   Genes: sphd:HY78_18285

8. 4-isopropenyl-7-methyloxepan-2-one lactonohydrolase, EC 3.1.1.83
   (4S,7R)-4-Isopropenyl-7-methyl-2-oxo-oxepanone + H2O => (3S)-6-Hydroxy-3-isopropenyl-heptanoate + H+  (cytosol)
   Genes: kphy:AOZ06_24390 or lmoi:VV02_16325

Genes: yak:ACZ76_02780, yak:ACZ76_10570, ag:AAC25032, sphd:HY78_18285, kphy:AOZ06_24390, lmoi:VV02_16325

Subsystem: Limonene and pinene degradation